Glycolysis in Saccharomyces eubayanus
Subsystem of ecModel_batch_improved (Yeast-Species-GEMs, ec_Saccharomyces_eubayanus_GEM), a genome-scale metabolic model of Saccharomyces eubayanus. It holds 133 reactions and 50 genes.

reaction | equation | compartment | EC | gene rule | PMID
r_0062: 3-methyl-2-oxobutanoate decarboxylase | 3-methyl-2-oxobutanoate + H+ -> CO2 + isobutyraldehyde | cytoplasm | 4.1.1.-, 4.1.1.1, 4.1.1.43, 4.1.1.74 | A0A0L8RLH3_SACEU or A0A0L8RJ93_SACEU or A0A0L8RJ93_SACEU or A0A0L8RJ93_SACEU | -
r_0184: aldehyde dehydrogenase (isobutyl alcohol, NADP) | H+ + isobutyraldehyde + NADPH -> isobutanol + NADP(+) | cytoplasm | 1.1.1.2 | A0A0L8RDZ0_SACEU | -
r_0173: aldehyde dehydrogenase (acetaldehyde, NADP) | acetaldehyde + H2O + NADP(+) -> acetate + 2 H+ + NADPH | cytoplasm | 1.2.1.4 | A0A0L8R9Z8_SACEU or A0A0L8RBL6_SACEU or A0A0L8RKK9_SACEU | -
arm_r_0112: acetyl-CoA synthetase (arm) | acetate + ATP + CoA -> pmet_r_0112 | cytoplasm | - | A0A0L8RQA0_SACEU or A0A0L8RF76_SACEU | -
r_0112No1: acetyl-CoA synthetase (No1) | pmet_r_0112 + 4.1708e-06 prot_A0A0L8RQA0 -> acetyl-CoA + AMP + diphosphate | cytoplasm | - | A0A0L8RQA0_SACEU | -
r_0112No2: acetyl-CoA synthetase (No2) | pmet_r_0112 + 4.1708e-06 prot_A0A0L8RF76 -> acetyl-CoA + AMP + diphosphate | cytoplasm | - | A0A0L8RF76_SACEU | -
r_0177: aldehyde dehydrogenase (indole-3-acetaldehyde, NADP) | H2O + indol-3-ylacetaldehyde + NADP(+) -> 2 H+ + indole-3-acetate + NADPH | cytoplasm | 1.2.1.4 | A0A0L8R9Z8_SACEU or A0A0L8RBL6_SACEU or A0A0L8RKK9_SACEU | -
arm_r_0182: aldehyde dehydrogenase (isobutyl alcohol, NAD) (arm) | H+ + isobutyraldehyde + NADH -> pmet_r_0182 | cytoplasm | - | A0A0L8RHR5_SACEU or A0A0L8RL32_SACEU or A0A0L8RHR5_SACEU or A0A0L8RMS4_SACEU or A0A0L8RDA2_SACEU | -
r_0182No1: aldehyde dehydrogenase (isobutyl alcohol, NAD) (No1) | 8.0515e-06 prot_A0A0L8RHR5 + pmet_r_0182 -> isobutanol + NAD | cytoplasm | - | A0A0L8RHR5_SACEU | -
r_0182No2: aldehyde dehydrogenase (isobutyl alcohol, NAD) (No2) | 8.0515e-06 prot_A0A0L8RL32 + pmet_r_0182 -> isobutanol + NAD | cytoplasm | - | A0A0L8RL32_SACEU | -
r_0182No3: aldehyde dehydrogenase (isobutyl alcohol, NAD) (No3) | 8.0515e-06 prot_A0A0L8RMS4 + pmet_r_0182 -> isobutanol + NAD | cytoplasm | - | A0A0L8RHR5_SACEU | -
r_0182No4: aldehyde dehydrogenase (isobutyl alcohol, NAD) (No4) | 8.0515e-06 prot_A0A0L8RDA2 + pmet_r_0182 -> isobutanol + NAD | cytoplasm | - | A0A0L8RMS4_SACEU | -
r_0064: 3-methyl-2-oxopentanoate decarboxylase | (S)-3-methyl-2-oxopentanoate + H+ -> 2-methylbutanal + CO2 | cytoplasm | 4.1.1.-, 4.1.1.1, 4.1.1.43, 4.1.1.74 | A0A0L8RLH3_SACEU or A0A0L8RJ93_SACEU or A0A0L8RJ93_SACEU or A0A0L8RJ93_SACEU | -
r_0168: aldehyde dehydrogenase (2-methylbutanol, NADP) | 2-methylbutanal + H+ + NADPH -> 2-methylbutanol + NADP(+) | cytoplasm | 1.1.1.-, 1.1.1.2 | A0A0L8RBP2_SACEU or Saccharomyces_eubayanus@Seq_3527 or A0A0L8RDZ0_SACEU | -
arm_r_0166: aldehyde dehydrogenase (2-methylbutanol, NAD) (arm) | 2-methylbutanal + H+ + NADH -> pmet_r_0166 | cytoplasm | - | A0A0L8RHR5_SACEU or A0A0L8RL32_SACEU or A0A0L8RHR5_SACEU or A0A0L8RMS4_SACEU or A0A0L8RDA2_SACEU | -
r_0166No1: aldehyde dehydrogenase (2-methylbutanol, NAD) (No1) | pmet_r_0166 + 8.0515e-06 prot_A0A0L8RHR5 -> 2-methylbutanol + NAD | cytoplasm | - | A0A0L8RHR5_SACEU | -
r_0166No2: aldehyde dehydrogenase (2-methylbutanol, NAD) (No2) | pmet_r_0166 + 8.0515e-06 prot_A0A0L8RL32 -> 2-methylbutanol + NAD | cytoplasm | - | A0A0L8RL32_SACEU | -
r_0166No3: aldehyde dehydrogenase (2-methylbutanol, NAD) (No3) | pmet_r_0166 + 8.0515e-06 prot_A0A0L8RMS4 -> 2-methylbutanol + NAD | cytoplasm | - | A0A0L8RHR5_SACEU | -
r_0166No4: aldehyde dehydrogenase (2-methylbutanol, NAD) (No4) | pmet_r_0166 + 8.0515e-06 prot_A0A0L8RDA2 -> 2-methylbutanol + NAD | cytoplasm | - | A0A0L8RMS4_SACEU | -
r_0072: 4-methyl-2-oxopentanoate decarboxylase | 4-methyl-2-oxopentanoate + H+ -> 3-methylbutanal + CO2 | cytoplasm | 4.1.1.- | A0A0L8RLH3_SACEU or A0A0L8RJ93_SACEU or A0A0L8RJ93_SACEU or A0A0L8RJ93_SACEU | -
r_0181: aldehyde dehydrogenase (isoamyl alcohol, NADP) | 3-methylbutanal + H+ + NADPH -> isoamylol + NADP(+) | cytoplasm | 1.1.1.2 | A0A0L8RDZ0_SACEU | -
arm_r_0179: aldehyde dehydrogenase (isoamyl alcohol, NAD) (arm) | 3-methylbutanal + H+ + NADH -> pmet_r_0179 | cytoplasm | - | A0A0L8RHR5_SACEU or A0A0L8RL32_SACEU or A0A0L8RHR5_SACEU or A0A0L8RMS4_SACEU or A0A0L8RDA2_SACEU | -
r_0179No1: aldehyde dehydrogenase (isoamyl alcohol, NAD) (No1) | 8.0515e-06 prot_A0A0L8RHR5 + pmet_r_0179 -> isoamylol + NAD | cytoplasm | - | A0A0L8RHR5_SACEU | -
r_0179No2: aldehyde dehydrogenase (isoamyl alcohol, NAD) (No2) | 8.0515e-06 prot_A0A0L8RL32 + pmet_r_0179 -> isoamylol + NAD | cytoplasm | - | A0A0L8RL32_SACEU | -
r_0179No3: aldehyde dehydrogenase (isoamyl alcohol, NAD) (No3) | 8.0515e-06 prot_A0A0L8RMS4 + pmet_r_0179 -> isoamylol + NAD | cytoplasm | - | A0A0L8RHR5_SACEU | -
r_0179No4: aldehyde dehydrogenase (isoamyl alcohol, NAD) (No4) | 8.0515e-06 prot_A0A0L8RDA2 + pmet_r_0179 -> isoamylol + NAD | cytoplasm | - | A0A0L8RMS4_SACEU | -
r_0165: mitochondrial alcohol dehydrogenase | acetaldehyde + H+ + NADH -> ethanol + NAD | mitochondrion | 1.1.1.1 | A0A0L8RHR5_SACEU or A0A0L8RHR5_SACEU or A0A0L8RMS4_SACEU or A0A0L8RDA2_SACEU or A0A0L8RKY0_SACEU | -
r_0167: aldehyde dehydrogenase (2-methylbutanol, NAD) | 2-methylbutanal + H+ + NADH -> 2-methylbutanol + NAD | mitochondrion | 1.1.1.1 | A0A0L8RHR5_SACEU or A0A0L8RHR5_SACEU or A0A0L8RMS4_SACEU or A0A0L8RDA2_SACEU or A0A0L8RKY0_SACEU | -
r_0170: aldehyde dehydrogenase (2-phenylethanol, NAD) | H+ + NADH + phenylacetaldehyde -> 2-phenylethanol + NAD | mitochondrion | 1.1.1.1 | A0A0L8RHR5_SACEU or A0A0L8RHR5_SACEU or A0A0L8RMS4_SACEU or A0A0L8RDA2_SACEU or A0A0L8RKY0_SACEU | -
r_0171: aldehyde dehydrogenase (2-phenylethanol, NADP) | H+ + NADPH + phenylacetaldehyde -> 2-phenylethanol + NADP(+) | cytoplasm | 1.1.1.2 | A0A0L8RDZ0_SACEU | -
r_0172: aldehyde dehydrogenase (3-aminopropanal, NAD) | 3-aminopropanal + H2O + NAD -> beta-alanine + 2 H+ + NADH | cytoplasm | 1.2.1.3 | A0A0L8RDC9_SACEU or A0A0L8RDI5_SACEU | -
r_0174: aldehyde dehydrogenase (acetylaldehyde, NAD) | acetaldehyde + H2O + NAD -> acetate + 2 H+ + NADH | mitochondrion | 1.2.1.5 | A0A0L8R9Z8_SACEU or A0A0L8RBL6_SACEU or A0A0L8RKK9_SACEU | -
arm_r_0113: acetyl-CoA synthetase (arm) | acetate + ATP + CoA -> pmet_r_0113 | mitochondrion | - | A0A0L8RQA0_SACEU or A0A0L8RF76_SACEU | -
r_0113No1: acetyl-CoA synthetase (No1) | 4.1708e-06 prot_A0A0L8RQA0 [cytoplasm] + pmet_r_0113 [mitochondrion] -> acetyl-CoA [mitochondrion] + AMP [mitochondrion] + diphosphate [mitochondrion] | several | - | A0A0L8RQA0_SACEU | -
r_0113No2: acetyl-CoA synthetase (No2) | 4.1708e-06 prot_A0A0L8RF76 [cytoplasm] + pmet_r_0113 [mitochondrion] -> acetyl-CoA [mitochondrion] + AMP [mitochondrion] + diphosphate [mitochondrion] | several | - | A0A0L8RF76_SACEU | -
r_0175: aldehyde dehydrogenase (acetylaldehyde, NADP) | acetaldehyde + H2O + NADP(+) -> acetate + 2 H+ + NADPH | mitochondrion | 1.2.1.5 | A0A0L8R9Z8_SACEU or A0A0L8RBL6_SACEU or A0A0L8RKK9_SACEU | -
r_0176: aldehyde dehydrogenase (indole-3-acetaldehyde, NAD) | H2O + indol-3-ylacetaldehyde + NAD -> 2 H+ + indole-3-acetate + NADH | mitochondrion | 1.2.1.5 | A0A0L8R9Z8_SACEU or A0A0L8RBL6_SACEU or A0A0L8RKK9_SACEU | -
r_0178: aldehyde dehydrogenase (indole-3-acetaldehyde, NADP) | H2O + indol-3-ylacetaldehyde + NADP(+) -> 2 H+ + indole-3-acetate + NADPH | mitochondrion | 1.2.1.5 | A0A0L8R9Z8_SACEU or A0A0L8RBL6_SACEU or A0A0L8RKK9_SACEU | -
r_0180: aldehyde dehydrogenase (isoamyl alcohol, NAD) | 3-methylbutanal + H+ + NADH -> isoamylol + NAD | mitochondrion | 1.1.1.1 | A0A0L8RHR5_SACEU or A0A0L8RHR5_SACEU or A0A0L8RMS4_SACEU or A0A0L8RDA2_SACEU or A0A0L8RKY0_SACEU | -
r_0183: aldehyde dehydrogenase (isobutyl alcohol, NAD) | H+ + isobutyraldehyde + NADH -> isobutanol + NAD | mitochondrion | 1.1.1.1 | A0A0L8RHR5_SACEU or A0A0L8RHR5_SACEU or A0A0L8RMS4_SACEU or A0A0L8RDA2_SACEU or A0A0L8RKY0_SACEU | -
r_0185: aldehyde dehydrogenase (phenylacetaldehyde, NAD) | H2O + NAD + phenylacetaldehyde -> 2 H+ + NADH + phenylacetic acid | cytoplasm | 1.2.1.3 | A0A0L8RDI5_SACEU | -
r_0187: aldehyde dehydrogenase (tryptophol, NAD) | H+ + indol-3-ylacetaldehyde + NADH -> NAD + tryptophol | mitochondrion | 1.1.1.1 | A0A0L8RHR5_SACEU or A0A0L8RHR5_SACEU or A0A0L8RMS4_SACEU or A0A0L8RDA2_SACEU or A0A0L8RKY0_SACEU | -
r_0201: Aminobutyraldehyde dehydrogenase | 4-aminobutanal + H2O + NAD -> gamma-aminobutyrate + 2 H+ + NADH | mitochondrion | 1.2.1.5 | A0A0L8R9Z8_SACEU or A0A0L8RBL6_SACEU or A0A0L8RKK9_SACEU | -
r_0567: indole-3-pyruvate decarboxylase | H+ + indole-3-pyruvate -> CO2 + indol-3-ylacetaldehyde | cytoplasm | 4.1.1.-, 4.1.1.1, 4.1.1.43, 4.1.1.74 | A0A0L8RLH3_SACEU or A0A0L8RJ93_SACEU or A0A0L8RJ93_SACEU or A0A0L8RJ93_SACEU | -
arm_r_0186: aldehyde dehydrogenase (tryptophol, NAD) (arm) | H+ + indol-3-ylacetaldehyde + NADH -> pmet_r_0186 | cytoplasm | - | A0A0L8RHR5_SACEU or A0A0L8RL32_SACEU or A0A0L8RHR5_SACEU or A0A0L8RMS4_SACEU or A0A0L8RDA2_SACEU | -
r_0186No1: aldehyde dehydrogenase (tryptophol, NAD) (No1) | 8.0515e-06 prot_A0A0L8RHR5 + pmet_r_0186 -> NAD + tryptophol | cytoplasm | - | A0A0L8RHR5_SACEU | -
r_0186No2: aldehyde dehydrogenase (tryptophol, NAD) (No2) | 8.0515e-06 prot_A0A0L8RL32 + pmet_r_0186 -> NAD + tryptophol | cytoplasm | - | A0A0L8RL32_SACEU | -
r_0186No3: aldehyde dehydrogenase (tryptophol, NAD) (No3) | 8.0515e-06 prot_A0A0L8RMS4 + pmet_r_0186 -> NAD + tryptophol | cytoplasm | - | A0A0L8RHR5_SACEU | -
r_0186No4: aldehyde dehydrogenase (tryptophol, NAD) (No4) | 8.0515e-06 prot_A0A0L8RDA2 + pmet_r_0186 -> NAD + tryptophol | cytoplasm | - | A0A0L8RMS4_SACEU | -
r_0884: phosphoenolpyruvate carboxykinase | ATP + oxaloacetate -> ADP + CO2 + phosphoenolpyruvate | cytoplasm | 4.1.1.49 | A0A0L8RG21_SACEU | -
r_0366_REV: enolase (reversible) | H2O + phosphoenolpyruvate -> 2-phospho-D-glyceric acid | cytoplasm | 4.2.1.11 | A0A0L8RKR9_SACEU or A0A0L8RKR9_SACEU | -
r_0366: enolase | 2-phospho-D-glyceric acid -> H2O + phosphoenolpyruvate | cytoplasm | 4.2.1.11 | A0A0L8RKR9_SACEU or A0A0L8RKR9_SACEU | -
arm_r_0962: pyruvate kinase (arm) | ADP + H+ + phosphoenolpyruvate -> pmet_r_0962 | cytoplasm | - | A0A0L8RPI4_SACEU or A0A0L8RBL2_SACEU | -
r_0962No1: pyruvate kinase (No1) | pmet_r_0962 + 1.1973e-06 prot_A0A0L8RPI4 -> ATP + pyruvate | cytoplasm | - | A0A0L8RPI4_SACEU | -
r_0959: pyruvate decarboxylase | H+ + pyruvate -> acetaldehyde + CO2 | cytoplasm | 4.1.1.-, 4.1.1.1, 4.1.1.43, 4.1.1.74 | A0A0L8RLH3_SACEU or A0A0L8RJ93_SACEU or A0A0L8RJ93_SACEU or A0A0L8RJ93_SACEU | -
r_0095: acetaldehyde condensation | 2 acetaldehyde -> (R)-acetoin | cytoplasm | 4.1.1.-, 4.1.1.1, 4.1.1.43, 4.1.1.74 | A0A0L8RLH3_SACEU or A0A0L8RJ93_SACEU or A0A0L8RJ93_SACEU or A0A0L8RJ93_SACEU | -
r_0960: pyruvate decarboxylase (acetoin-forming) | acetaldehyde + H+ + pyruvate -> (R)-acetoin + CO2 | cytoplasm | 4.1.1.-, 4.1.1.1, 4.1.1.43, 4.1.1.74 | A0A0L8RLH3_SACEU or A0A0L8RJ93_SACEU or A0A0L8RJ93_SACEU or A0A0L8RJ93_SACEU | -
r_2115: alcohol dehydrogenase, (acetaldehyde to ethanol) | acetaldehyde + H+ + NADH -> ethanol + NAD | cytoplasm | 1.1.1.1 | A0A0L8RHR5_SACEU or A0A0L8RHR5_SACEU or A0A0L8RMS4_SACEU or A0A0L8RDA2_SACEU | -
r_0163: alcohol dehydrogenase (ethanol to acetaldehyde) | ethanol + NAD -> acetaldehyde + H+ + NADH | cytoplasm | 1.1.1.1 | A0A0L8RHR5_SACEU or A0A0L8RHR5_SACEU or A0A0L8RMS4_SACEU or A0A0L8RDA2_SACEU | -
r_2116: acetaldehyde dehydrogenase | acetaldehyde + H2O + NAD -> acetate + H+ + NADH | cytoplasm | 1.2.1.3 | A0A0L8RDI5_SACEU or A0A0L8R9Z8_SACEU or A0A0L8RBL6_SACEU or A0A0L8RDC9_SACEU or A0A0L8RKK9_SACEU | -
r_0962No2: pyruvate kinase (No2) | pmet_r_0962 + 1.1973e-06 prot_A0A0L8RBL2 -> ATP + pyruvate | cytoplasm | - | A0A0L8RBL2_SACEU | -
arm_r_0893_REV: phosphoglycerate mutase (reversible) (arm) | 2-phospho-D-glyceric acid -> pmet_r_0893_REV | cytoplasm | - | A0A0L8RBJ9_SACEU or A0A0L8RFH9_SACEU | -
r_0893_REVNo1: phosphoglycerate mutase (reversible) (No1) | 5.2411e-07 prot_A0A0L8RBJ9 + pmet_r_0893_REV -> 3-phosphonato-D-glycerate(3-) | cytoplasm | - | A0A0L8RBJ9_SACEU | -
arm_r_0893: phosphoglycerate mutase (arm) | 3-phosphonato-D-glycerate(3-) -> pmet_r_0893 | cytoplasm | - | A0A0L8RBJ9_SACEU or A0A0L8RFH9_SACEU | -
r_0893No1: phosphoglycerate mutase (No1) | pmet_r_0893 + 5.2411e-07 prot_A0A0L8RBJ9 -> 2-phospho-D-glyceric acid | cytoplasm | - | A0A0L8RBJ9_SACEU | -
r_0893No2: phosphoglycerate mutase (No2) | 5.2411e-07 prot_A0A0L8RFH9 + pmet_r_0893 -> 2-phospho-D-glyceric acid | cytoplasm | - | A0A0L8RFH9_SACEU | -
r_0892_REVNo1: phosphoglycerate kinase (reversible) (No1) | 3-phosphonato-D-glycerate(3-) + ATP + 7.8468e-07 prot_A0A0L8RNG0 -> 1,3-bisphospho-D-glycerate + ADP | cytoplasm | - | A0A0L8RNG0_SACEU | -
r_0356No1: diphosphoglyceromutase (No1) | 1,3-bisphospho-D-glycerate + 5.2411e-07 prot_A0A0L8RFH9 -> 2,3-bisphospho-D-glyceric acid + H+ | cytoplasm | - | A0A0L8RFH9_SACEU | -
r_0356_REVNo1: diphosphoglyceromutase (reversible) (No1) | 2,3-bisphospho-D-glyceric acid + H+ + 5.2411e-07 prot_A0A0L8RFH9 -> 1,3-bisphospho-D-glycerate | cytoplasm | - | A0A0L8RFH9_SACEU | -
r_0892No1: phosphoglycerate kinase (No1) | 1,3-bisphospho-D-glycerate + ADP + 2.8842e-07 prot_A0A0L8RNG0 -> 3-phosphonato-D-glycerate(3-) + ATP | cytoplasm | - | A0A0L8RNG0_SACEU | -
r_0486_REVNo1: glyceraldehyde-3-phosphate dehydrogenase (reversible) (No1) | 1,3-bisphospho-D-glycerate + H+ + NADH + 3.7742e-06 prot_A0A0L8RJP2 -> glyceraldehyde 3-phosphate + NAD + phosphate | cytoplasm | - | A0A0L8RJP2_SACEU | -
r_0486No1: glyceraldehyde-3-phosphate dehydrogenase (No1) | glyceraldehyde 3-phosphate + NAD + phosphate + 9.5785e-06 prot_A0A0L8RJP2 -> 1,3-bisphospho-D-glycerate + H+ + NADH | cytoplasm | - | A0A0L8RJP2_SACEU | -
r_0450_REVNo1: fructose-bisphosphate aldolase (reversible) (No1) | dihydroxyacetone phosphate + glyceraldehyde 3-phosphate + 0.13889 prot_A0A0L8RGD7 -> D-fructose 1,6-bisphosphate | cytoplasm | - | A0A0L8RGD7_SACEU | -
r_0449: fructose-bisphosphatase | D-fructose 1,6-bisphosphate + H2O -> D-fructose 6-phosphate + phosphate | cytoplasm | 3.1.3.11 | A0A0L8RF33_SACEU | -
arm_r_0886: phosphofructokinase (arm) | ATP + D-fructose 6-phosphate -> pmet_r_0886 | cytoplasm | - | A0A0L8RDL9_SACEU or A0A0L8RK73_SACEU | -
r_0886No1: phosphofructokinase (No1) | pmet_r_0886 + 7.7809e-07 prot_A0A0L8RDL9 -> ADP + D-fructose 1,6-bisphosphate + H+ | cytoplasm | - | A0A0L8RDL9_SACEU | -
r_0450No1: fructose-bisphosphate aldolase (No1) | D-fructose 1,6-bisphosphate + 4.3066e-06 prot_A0A0L8RGD7 -> dihydroxyacetone phosphate + glyceraldehyde 3-phosphate | cytoplasm | - | A0A0L8RGD7_SACEU | -
r_1054No1: triose-phosphate isomerase (No1) | dihydroxyacetone phosphate + 5.5556e-07 prot_A0A0L8RMW5 -> glyceraldehyde 3-phosphate | cytoplasm | - | A0A0L8RMW5_SACEU | -
r_1054_REVNo1: triose-phosphate isomerase (reversible) (No1) | glyceraldehyde 3-phosphate + 1.6633e-08 prot_A0A0L8RMW5 -> dihydroxyacetone phosphate | cytoplasm | - | A0A0L8RMW5_SACEU | -
r_0322_REVNo1: D-fructose 1-phosphate D-glyceraldehyde-3-phosphate-lyase (reversible) (No1) | D-glyceraldehyde + dihydroxyacetone phosphate + 0.13889 prot_A0A0L8RGD7 -> D-fructose 1-phosphate | cytoplasm | - | A0A0L8RGD7_SACEU | -
r_0322No1: D-fructose 1-phosphate D-glyceraldehyde-3-phosphate-lyase (No1) | D-fructose 1-phosphate + 4.5687e-05 prot_A0A0L8RGD7 -> D-glyceraldehyde + dihydroxyacetone phosphate | cytoplasm | - | A0A0L8RGD7_SACEU | -
r_0990_REVNo1: sedoheptulose 1,7-bisphosphate D-glyceraldehyde-3-phosphate-lyase (reversible) (No1) | D-erythrose 4-phosphate + dihydroxyacetone phosphate + 0.13889 prot_A0A0L8RGD7 -> sedoheptulose 1,7-bisphosphate | cytoplasm | - | A0A0L8RGD7_SACEU | -
r_2126: sedoheptulose bisphosphatase | sedoheptulose 1,7-bisphosphate -> phosphate + sedoheptulose 7-phosphate | cytoplasm | 3.1.3.37 | A0A0L8RG52_SACEU | -
arm_r_0887: phosphofructokinase (s7p) (arm) | ATP + sedoheptulose 7-phosphate -> pmet_r_0887 | cytoplasm | - | A0A0L8RDL9_SACEU or A0A0L8RK73_SACEU | -
r_0887No1: phosphofructokinase (s7p) (No1) | 7.7809e-07 prot_A0A0L8RDL9 + pmet_r_0887 -> ADP + H+ + sedoheptulose 1,7-bisphosphate | cytoplasm | - | A0A0L8RDL9_SACEU | -
r_0990No1: sedoheptulose 1,7-bisphosphate D-glyceraldehyde-3-phosphate-lyase (No1) | sedoheptulose 1,7-bisphosphate + 0.092593 prot_A0A0L8RGD7 -> D-erythrose 4-phosphate + dihydroxyacetone phosphate | cytoplasm | - | A0A0L8RGD7_SACEU | -
r_0887No2: phosphofructokinase (s7p) (No2) | 7.7809e-07 prot_A0A0L8RK73 + pmet_r_0887 -> ADP + H+ + sedoheptulose 1,7-bisphosphate | cytoplasm | - | A0A0L8RK73_SACEU | -
r_0886No2: phosphofructokinase (No2) | pmet_r_0886 + 7.7809e-07 prot_A0A0L8RK73 -> ADP + D-fructose 1,6-bisphosphate + H+ | cytoplasm | - | A0A0L8RK73_SACEU | -
r_0467_REVNo1: glucose-6-phosphate isomerase (reversible) (No1) | D-fructose 6-phosphate + 4.2735e-07 prot_A0A0L8RM19 -> D-glucose 6-phosphate | cytoplasm | - | A0A0L8RM19_SACEU | -
r_0888: phosphoglucomutase | D-glucose 6-phosphate -> D-glucose 1-phosphate | cytoplasm | 5.4.2.2 | A0A0L8RFI3_SACEU or A0A0L8RDC4_SACEU | -
r_0888_REV: phosphoglucomutase (reversible) | D-glucose 1-phosphate -> D-glucose 6-phosphate | cytoplasm | 5.4.2.2 | A0A0L8RFI3_SACEU or A0A0L8RDC4_SACEU | -
r_0467No1: glucose-6-phosphate isomerase (No1) | D-glucose 6-phosphate + 2.7778e-07 prot_A0A0L8RM19 -> D-fructose 6-phosphate | cytoplasm | - | A0A0L8RM19_SACEU | -
r_0893_REVNo2: phosphoglycerate mutase (reversible) (No2) | 5.2411e-07 prot_A0A0L8RFH9 + pmet_r_0893_REV -> 3-phosphonato-D-glycerate(3-) | cytoplasm | - | A0A0L8RFH9_SACEU | -
arm_r_0114: acetyl-CoA synthetase nuclear (arm) | acetate + ATP + CoA -> pmet_r_0114 | nucleus | - | A0A0L8RQA0_SACEU or A0A0L8RF76_SACEU | -
r_0114No1: acetyl-CoA synthetase nuclear (No1) | 4.1708e-06 prot_A0A0L8RQA0 [cytoplasm] + pmet_r_0114 [nucleus] -> acetyl-CoA [nucleus] + AMP [nucleus] + diphosphate [nucleus] | several | - | A0A0L8RQA0_SACEU | -
r_0114No2: acetyl-CoA synthetase nuclear (No2) | 4.1708e-06 prot_A0A0L8RF76 [cytoplasm] + pmet_r_0114 [nucleus] -> acetyl-CoA [nucleus] + AMP [nucleus] + diphosphate [nucleus] | several | - | A0A0L8RF76_SACEU | -
arm_r_0169: aldehyde dehydrogenase (2-phenylethanol, NAD) (arm) | H+ + NADH + phenylacetaldehyde -> pmet_r_0169 | cytoplasm | - | A0A0L8RHR5_SACEU or A0A0L8RL32_SACEU or A0A0L8RHR5_SACEU or A0A0L8RMS4_SACEU or A0A0L8RDA2_SACEU | -
r_0169No1: aldehyde dehydrogenase (2-phenylethanol, NAD) (No1) | 8.0515e-06 prot_A0A0L8RHR5 + pmet_r_0169 -> 2-phenylethanol + NAD | cytoplasm | - | A0A0L8RHR5_SACEU | -
r_0169No2: aldehyde dehydrogenase (2-phenylethanol, NAD) (No2) | 8.0515e-06 prot_A0A0L8RL32 + pmet_r_0169 -> 2-phenylethanol + NAD | cytoplasm | - | A0A0L8RL32_SACEU | -
r_0169No3: aldehyde dehydrogenase (2-phenylethanol, NAD) (No3) | 8.0515e-06 prot_A0A0L8RMS4 + pmet_r_0169 -> 2-phenylethanol + NAD | cytoplasm | - | A0A0L8RHR5_SACEU | -
r_0169No4: aldehyde dehydrogenase (2-phenylethanol, NAD) (No4) | 8.0515e-06 prot_A0A0L8RDA2 + pmet_r_0169 -> 2-phenylethanol + NAD | cytoplasm | - | A0A0L8RMS4_SACEU | -
r_0443No1: formaldehyde dehydrogenase (No1) | formaldehyde + glutathione + NAD + 3.1458e-06 prot_A0A0L8RL32 -> H+ + NADH + S-formylglutathione | cytoplasm | - | A0A0L8RL32_SACEU | -
r_0501No1: glycine cleavage system (No1) | L-glycine [mitochondrion] + NAD [mitochondrion] + THF [mitochondrion] + 3.0899e-07 prot_A0A0L8RDK2 [cytoplasm] + 3.0899e-07 prot_A0A0L8RKX5 [cytoplasm] + 3.0899e-07 prot_A0A0L8RNY4 [cytoplasm] + 3.0899e-07 prot_A0A0L8RPE1 [cytoplasm] -> 5,10-methylenetetrahydrofolate [mitochondrion] + ammonium [mitochondrion] + CO2 [mitochondrion] + NADH [mitochondrion] | several | - | A0A0L8RPE1_SACEU and A0A0L8RNY4_SACEU and A0A0L8RKX5_SACEU and A0A0L8RDK2_SACEU | -
arm_r_0533: hexokinase (D-fructose:ATP) (arm) | ATP + D-fructose -> pmet_r_0533 | cytoplasm | - | A0A0L8RIF7_SACEU or A0A0L8RF89_SACEU or A0A0L8RL34_SACEU | -
r_0533No1: hexokinase (D-fructose:ATP) (No1) | pmet_r_0533 + 4.9781e-06 prot_A0A0L8RIF7 -> ADP + D-fructose 6-phosphate + H+ | cytoplasm | - | A0A0L8RIF7_SACEU | -
r_0533No2: hexokinase (D-fructose:ATP) (No2) | pmet_r_0533 + 4.9781e-06 prot_A0A0L8RF89 -> ADP + D-fructose 6-phosphate + H+ | cytoplasm | - | A0A0L8RF89_SACEU | -
r_0533No3: hexokinase (D-fructose:ATP) (No3) | pmet_r_0533 + 4.9781e-06 prot_A0A0L8RL34 -> ADP + D-fructose 6-phosphate + H+ | cytoplasm | - | A0A0L8RL34_SACEU | -
arm_r_0534: hexokinase (D-glucose:ATP) (arm) | ATP + D-glucose -> pmet_r_0534 | cytoplasm | - | A0A0L8RIF7_SACEU or A0A0L8RMG9_SACEU or A0A0L8RPT1_SACEU or A0A0L8RF89_SACEU or A0A0L8RL34_SACEU | -
r_0534No1: hexokinase (D-glucose:ATP) (No1) | 4.9781e-06 prot_A0A0L8RIF7 + pmet_r_0534 -> ADP + D-glucose 6-phosphate + H+ | cytoplasm | - | A0A0L8RIF7_SACEU | -
r_0534No2: hexokinase (D-glucose:ATP) (No2) | pmet_r_0534 + 4.9781e-06 prot_A0A0L8RMG9 -> ADP + D-glucose 6-phosphate + H+ | cytoplasm | - | A0A0L8RMG9_SACEU | -
r_0534No3: hexokinase (D-glucose:ATP) (No3) | pmet_r_0534 + 4.9781e-06 prot_A0A0L8RPT1 -> ADP + D-glucose 6-phosphate + H+ | cytoplasm | - | A0A0L8RPT1_SACEU | -
r_0534No4: hexokinase (D-glucose:ATP) (No4) | 4.9781e-06 prot_A0A0L8RF89 + pmet_r_0534 -> ADP + D-glucose 6-phosphate + H+ | cytoplasm | - | A0A0L8RF89_SACEU | -
r_0534No5: hexokinase (D-glucose:ATP) (No5) | 4.9781e-06 prot_A0A0L8RL34 + pmet_r_0534 -> ADP + D-glucose 6-phosphate + H+ | cytoplasm | - | A0A0L8RL34_SACEU | -
arm_r_0535: hexokinase (D-mannose:ATP) (arm) | ATP + D-mannose -> pmet_r_0535 | cytoplasm | - | A0A0L8RIF7_SACEU or A0A0L8RF89_SACEU or A0A0L8RL34_SACEU | -
r_0535No1: hexokinase (D-mannose:ATP) (No1) | 4.9781e-06 prot_A0A0L8RIF7 + pmet_r_0535 -> ADP + D-mannose 6-phosphate + H+ | cytoplasm | - | A0A0L8RIF7_SACEU | -
r_0535No2: hexokinase (D-mannose:ATP) (No2) | 4.9781e-06 prot_A0A0L8RF89 + pmet_r_0535 -> ADP + D-mannose 6-phosphate + H+ | cytoplasm | - | A0A0L8RF89_SACEU | -
r_0535No3: hexokinase (D-mannose:ATP) (No3) | 4.9781e-06 prot_A0A0L8RL34 + pmet_r_0535 -> ADP + D-mannose 6-phosphate + H+ | cytoplasm | - | A0A0L8RL34_SACEU | -
r_0961No1: pyruvate dehydrogenase (No1) | CoA [mitochondrion] + NAD [mitochondrion] + pyruvate [mitochondrion] + 3.9739e-06 prot_A0A0L8RKX5 [cytoplasm] + 3.9739e-06 prot_A0A0L8RD00 [cytoplasm] + 3.9739e-06 prot_A0A0L8RMJ2 [cytoplasm] + 3.9739e-06 prot_A0A0L8RNA7 [cytoplasm] -> acetyl-CoA [mitochondrion] + CO2 [mitochondrion] + NADH [mitochondrion] | several | - | A0A0L8RMJ2_SACEU and A0A0L8RNA7_SACEU and A0A0L8RKX5_SACEU and A0A0L8RD00_SACEU | -
r_1030No1: tetrahydrofolate aminomethyltransferase (No1) | 5,10-methenyl-THF [mitochondrion] + H2O [mitochondrion] + 3.0899e-07 prot_A0A0L8RDK2 [cytoplasm] + 3.0899e-07 prot_A0A0L8RKX5 [cytoplasm] + 3.0899e-07 prot_A0A0L8RNY4 [cytoplasm] + 3.0899e-07 prot_A0A0L8RPE1 [cytoplasm] -> 5-formyltetrahydrofolic acid [mitochondrion] + H+ [mitochondrion] | several | - | A0A0L8RPE1_SACEU and A0A0L8RNY4_SACEU and A0A0L8RKX5_SACEU and A0A0L8RDK2_SACEU | -
r_0907: phosphopentomutase | alpha-D-ribose 1-phosphate(2-) -> ribose-5-phosphate | cytoplasm | 5.4.2.2, 5.4.2.7 | A0A0L8RFI3_SACEU or A0A0L8RDC4_SACEU or A0A0L8RDY8_SACEU | -
r_0907_REV: phosphopentomutase (reversible) | ribose-5-phosphate -> alpha-D-ribose 1-phosphate(2-) | cytoplasm | 5.4.2.2, 5.4.2.7 | A0A0L8RFI3_SACEU or A0A0L8RDC4_SACEU or A0A0L8RDY8_SACEU | -
r_1070: UDPglucose 4-epimerase | UDP-D-glucose -> UDP-D-galactose | cytoplasm | 5.1.3.2, 5.1.3.3 | A0A0L8RMS9_SACEU | -
r_1070_REV: UDPglucose 4-epimerase (reversible) | UDP-D-galactose -> UDP-D-glucose | cytoplasm | 5.1.3.2, 5.1.3.3 | A0A0L8RMS9_SACEU | -
r_0504No1: glycine-cleavage complex (lipoamide) (No1) | H+ [mitochondrion] + L-glycine [mitochondrion] + lipoamide [mitochondrion] + 4.2801e-07 prot_A0A0L8RDK2 [cytoplasm] + 4.2801e-07 prot_A0A0L8RKX5 [cytoplasm] + 4.2801e-07 prot_A0A0L8RNY4 [cytoplasm] + 4.2801e-07 prot_A0A0L8RPE1 [cytoplasm] -> CO2 [mitochondrion] + S(8)-aminomethyldihydrolipoamide [mitochondrion] | several | - | A0A0L8RPE1_SACEU and A0A0L8RNY4_SACEU and A0A0L8RKX5_SACEU and A0A0L8RDK2_SACEU | -
r_0509No1: glycine-cleavage system (lipoamide) (No1) | S(8)-aminomethyldihydrolipoamide [mitochondrion] + THF [mitochondrion] + 3.0899e-07 prot_A0A0L8RDK2 [cytoplasm] + 3.0899e-07 prot_A0A0L8RKX5 [cytoplasm] + 3.0899e-07 prot_A0A0L8RNY4 [cytoplasm] + 3.0899e-07 prot_A0A0L8RPE1 [cytoplasm] -> 5,10-methylenetetrahydrofolate [mitochondrion] + ammonium [mitochondrion] + dihydrolipoamide [mitochondrion] | several | - | A0A0L8RPE1_SACEU and A0A0L8RNY4_SACEU and A0A0L8RKX5_SACEU and A0A0L8RDK2_SACEU | -
arm_r_0505: glycine-cleavage complex (lipoamide) (arm) | dihydrolipoamide + NAD -> pmet_r_0505 | mitochondrion | - | (A0A0L8RPE1_SACEU and A0A0L8RNY4_SACEU and A0A0L8RKX5_SACEU and A0A0L8RDK2_SACEU) or (A0A0L8RN57_SACEU and A0A0L8RKX5_SACEU and A0A0L8RH29_SACEU) | -
r_0505No1: glycine-cleavage complex (lipoamide) (No1) | 3.0899e-07 prot_A0A0L8RDK2 [cytoplasm] + 3.0899e-07 prot_A0A0L8RKX5 [cytoplasm] + 3.0899e-07 prot_A0A0L8RNY4 [cytoplasm] + 3.0899e-07 prot_A0A0L8RPE1 [cytoplasm] + pmet_r_0505 [mitochondrion] -> H+ [mitochondrion] + lipoamide [mitochondrion] + NADH [mitochondrion] | several | - | A0A0L8RPE1_SACEU and A0A0L8RNY4_SACEU and A0A0L8RKX5_SACEU and A0A0L8RDK2_SACEU | -
r_0832No1: oxoglutarate dehydrogenase (lipoamide) (No1) | 2-oxoglutarate [mitochondrion] + H+ [mitochondrion] + lipoamide [mitochondrion] + 4.2801e-07 prot_A0A0L8RKX5 [cytoplasm] + 4.2801e-07 prot_A0A0L8RH29 [cytoplasm] + 4.2801e-07 prot_A0A0L8RN57 [cytoplasm] -> CO2 [mitochondrion] + S(8)-succinyldihydrolipoamide [mitochondrion] | several | - | A0A0L8RN57_SACEU and A0A0L8RKX5_SACEU and A0A0L8RH29_SACEU | -
r_0831No1: oxoglutarate dehydrogenase (dihydrolipoamide S-succinyltransferase) (No1) | CoA [mitochondrion] + S(8)-succinyldihydrolipoamide [mitochondrion] + 3.0899e-07 prot_A0A0L8RKX5 [cytoplasm] + 3.0899e-07 prot_A0A0L8RH29 [cytoplasm] + 3.0899e-07 prot_A0A0L8RN57 [cytoplasm] -> dihydrolipoamide [mitochondrion] + succinyl-CoA [mitochondrion] | several | - | A0A0L8RN57_SACEU and A0A0L8RKX5_SACEU and A0A0L8RH29_SACEU | -
r_0505No2: glycine-cleavage complex (lipoamide) (No2) | 3.0899e-07 prot_A0A0L8RKX5 [cytoplasm] + pmet_r_0505 [mitochondrion] + 3.0899e-07 prot_A0A0L8RH29 [cytoplasm] + 3.0899e-07 prot_A0A0L8RN57 [cytoplasm] -> H+ [mitochondrion] + lipoamide [mitochondrion] + NADH [mitochondrion] | several | - | A0A0L8RN57_SACEU and A0A0L8RKX5_SACEU and A0A0L8RH29_SACEU | -
r_0506No1: glycine-cleavage complex (lipoylprotein) (No1) | H+ [mitochondrion] + L-glycine [mitochondrion] + lipoylprotein [mitochondrion] + 3.0899e-07 prot_A0A0L8RDK2 [cytoplasm] + 3.0899e-07 prot_A0A0L8RKX5 [cytoplasm] + 3.0899e-07 prot_A0A0L8RNY4 [cytoplasm] + 3.0899e-07 prot_A0A0L8RPE1 [cytoplasm] -> CO2 [mitochondrion] + S(8)-aminomethyldihydrolipoylprotein [mitochondrion] | several | - | A0A0L8RPE1_SACEU and A0A0L8RNY4_SACEU and A0A0L8RKX5_SACEU and A0A0L8RDK2_SACEU | -
r_0507No1: glycine-cleavage complex (lipoylprotein) (No1) | S(8)-aminomethyldihydrolipoylprotein [mitochondrion] + THF [mitochondrion] + 3.0899e-07 prot_A0A0L8RDK2 [cytoplasm] + 3.0899e-07 prot_A0A0L8RKX5 [cytoplasm] + 3.0899e-07 prot_A0A0L8RNY4 [cytoplasm] + 3.0899e-07 prot_A0A0L8RPE1 [cytoplasm] -> 5,10-methylenetetrahydrofolate [mitochondrion] + ammonium [mitochondrion] + dihydrolipoylprotein [mitochondrion] | several | - | A0A0L8RPE1_SACEU and A0A0L8RNY4_SACEU and A0A0L8RKX5_SACEU and A0A0L8RDK2_SACEU | -
r_0508No1: glycine-cleavage complex (lipoylprotein) (No1) | dihydrolipoylprotein [mitochondrion] + NAD [mitochondrion] + 3.0899e-07 prot_A0A0L8RDK2 [cytoplasm] + 3.0899e-07 prot_A0A0L8RKX5 [cytoplasm] + 3.0899e-07 prot_A0A0L8RNY4 [cytoplasm] + 3.0899e-07 prot_A0A0L8RPE1 [cytoplasm] -> H+ [mitochondrion] + lipoylprotein [mitochondrion] + NADH [mitochondrion] | several | - | A0A0L8RPE1_SACEU and A0A0L8RNY4_SACEU and A0A0L8RKX5_SACEU and A0A0L8RDK2_SACEU | -

Genes: A0A0L8RLH3_SACEU, A0A0L8RJ93_SACEU, A0A0L8RHR5_SACEU, A0A0L8RMS4_SACEU, A0A0L8RDA2_SACEU, A0A0L8RKY0_SACEU, A0A0L8RBP2_SACEU, Saccharomyces_eubayanus@Seq_3527, A0A0L8RDZ0_SACEU, A0A0L8RDC9_SACEU, A0A0L8RDI5_SACEU, A0A0L8R9Z8_SACEU, A0A0L8RBL6_SACEU, A0A0L8RKK9_SACEU, A0A0L8RKR9_SACEU, A0A0L8RF33_SACEU, A0A0L8RG21_SACEU, A0A0L8RFI3_SACEU, A0A0L8RDC4_SACEU, A0A0L8RDY8_SACEU, A0A0L8RMS9_SACEU, A0A0L8RG52_SACEU, A0A0L8RQA0_SACEU, A0A0L8RF76_SACEU, A0A0L8RL32_SACEU, A0A0L8RGD7_SACEU, A0A0L8RFH9_SACEU, A0A0L8RM19_SACEU, A0A0L8RJP2_SACEU, A0A0L8RPE1_SACEU, A0A0L8RNY4_SACEU, A0A0L8RKX5_SACEU, A0A0L8RDK2_SACEU, A0A0L8RN57_SACEU, A0A0L8RH29_SACEU, A0A0L8RIF7_SACEU, A0A0L8RF89_SACEU, A0A0L8RL34_SACEU, A0A0L8RMG9_SACEU, A0A0L8RPT1_SACEU, A0A0L8RDL9_SACEU, A0A0L8RK73_SACEU, A0A0L8RNG0_SACEU, A0A0L8RBJ9_SACEU, A0A0L8RMJ2_SACEU, A0A0L8RNA7_SACEU, A0A0L8RD00_SACEU, A0A0L8RPI4_SACEU, A0A0L8RBL2_SACEU, A0A0L8RMW5_SACEU